Type II secretion/Type IV pili in Fenollaria massiliensis C0061C2

Genome GCF_023347705.1 (Clostridia); 2 of 27 orthologous groups present.

- GspE, Type II secretion system/type IV pilus assembly ATPase GspE/PulE/PilB (COG2804): M1R53_RS03700 (WP_249243114.1, 378 aa)
- GspF, Type II secretion system/type IV pilus membrane platform protein GspF/PulF/PilC (COG1459): M1R53_RS03705 (WP_249243115.1, 414 aa)
Not found in this genome: EpsS (COG6003), FimT (COG4970), GspC (COG3031), GspD (COG1450), GspL (COG4972), GspM (COG3166), GspN (COG6001), GspO (COG1989), GspO (COG2165), GspS (COG6002), ComE (COG4796), PulJ (COG4795), PilO (COG3167), FimV (COG3170), PilA (COG4969), PilE (COG4968), PilF (COG3063), PilJ (COG6004), PilT (COG2805), PilV (COG4967), PilW (COG4966), PilX (COG4726), PilY1 (COG3419), PilX2 (COG6006), PilY2 (COG6005)
